Organism: Fischerella muscicola CCMEE 5323. Proteins placed by automatic annotation (unreviewed entries).

Sub-pathway: L-homoserine from L-aspartate
Step 1 of 3: aspartate kinase (EC 2.7.2.4). Genes: CEN44_07640 (A0A2N6K5G9)
  L-aspartate + ATP = 4-phospho-L-aspartate + ADP [RHEA:23776]
Step 2 of 3: aspartate-semialdehyde dehydrogenase (EC 1.2.1.11). Genes: asd (CEN44_20680, A0A2N6JYR3)
  L-aspartate 4-semialdehyde + phosphate + NADP(+) = 4-phospho-L-aspartate + NADPH + H(+) [RHEA:24284]
Step 3 of 3: homoserine dehydrogenase (EC 1.1.1.3). Genes: CEN44_13495 (A0A2N6K2G7)
  L-homoserine + NADP(+) = L-aspartate 4-semialdehyde + NADPH + H(+) [RHEA:15761]

Sub-pathway: L-methionine from L-homocysteine (MetH route)
Step 1 of 1: methionine synthase (EC 2.1.1.13). Genes: metH (CEN44_08565, A0A2N6K522)
  (6S)-5-methyl-5,6,7,8-tetrahydrofolate + L-homocysteine = (6S)-5,6,7,8-tetrahydrofolate + L-methionine [RHEA:11172]

Pathway: L-methionine biosynthesis via de novo pathway (amino-acid biosynthesis) in Fischerella muscicola CCMEE 5323.
